Lysine metabolism in Streptacidiphilus albus JL83
Subsystem of EMBL GEMs Streptacidiphilus albus JL83, a genome-scale metabolic model of Streptacidiphilus albus JL83. It holds 6 reactions and 6 genes.
The model file names no subsystems; reactions are grouped by the subsystem or pathway that their identifiers have in BiGG, VMH, KEGG or MetaCyc, so a group may be only a fragment of its pathway.

- L-Lysine + O2 -> CO2 + H+ + H2O + 5-Aminopentanamide in the cytosol. Lysine oxygenase (EC 1.13.12.2), encoded by WP_042438004.1.
- H2O + 5-Aminopentanamide -> 5-Aminopentanoate + Ammonia in the cytosol. APENTAMAH (EC 3.5.1.30), encoded by WP_034086905.1.
- 2-Oxoglutarate + 5-Aminopentanoate <-> L-Glutamate + 5-Oxopentanoate in the cytosol. 5-aminopentanoate:2-oxoglutarate aminotransferase (EC 2.6.1.48), encoded by WP_034089258.1.
- H2O + NAD+ + 5-Oxopentanoate -> 2 H+ + NADH + Glutarate in the cytosol. Glutarate-semialdehyde:NAD+ oxidoreductase (EC 1.2.1.20), encoded by WP_034088937.1 or WP_034093887.1.
- ATP + CoA + Glutarate -> ADP + Phosphate + Glutaryl-CoA in the cytosol. Glutaryl-CoA synthetase (EC 6.2.1.6), no gene assigned.
- FAD + H+ + Glutaryl-CoA -> Crotonoyl-CoA + CO2 + FADH2 in the cytosol. Glutaryl-CoA dehydrogenase (citosol) (EC 1.3.99.7), encoded by WP_034090517.1.

Genes: WP_034086905.1, WP_034089258.1, WP_034090517.1, WP_042438004.1, WP_034088937.1, WP_034093887.1